UDP-N-acetyl-alpha-D-glucosamine biosynthesis in Acromyrmex charruanus

Class: Nucleotide-sugar biosynthesis. Proteins placed by automatic annotation (unreviewed entries).

Sub-pathway: N-acetyl-alpha-D-glucosamine 1-phosphate from alpha-D-glucosamine 6-phosphate (route I)
Step 1 of 2: glucosamine-phosphate N-acetyltransferase (EC 2.3.1.4). Genes: G6Z76_0001428 (A0A836K3Q2)
  D-glucosamine 6-phosphate + acetyl-CoA = N-acetyl-D-glucosamine 6-phosphate + CoA + H(+) [RHEA:10292]
Step 2 of 2: phosphoacetylglucosamine mutase (EC 5.4.2.3). Genes: Pgm3 (G6Z76_0000671, A0A836KA48)
  N-acetyl-alpha-D-glucosamine 1-phosphate = N-acetyl-D-glucosamine 6-phosphate [RHEA:23804]

Sub-pathway: alpha-D-glucosamine 6-phosphate from D-fructose 6-phosphate
Step 1 of 1: glutamine--fructose-6-phosphate transaminase (isomerizing) (EC 2.6.1.16). Genes: Gfpt2 (G6Z76_0008914, A0A836K187)
  D-fructose 6-phosphate + L-glutamine = D-glucosamine 6-phosphate + L-glutamate [RHEA:13237]
